Aromatic Acid Breakdown in Franconibacter pulveris DSM 19144
Subsystem of EMBL GEMs Franconibacter pulveris DSM 19144, a genome-scale metabolic model of Franconibacter pulveris DSM 19144. It holds 3 reactions and 11 genes.
The model file names no subsystems; reactions are grouped by the subsystem or pathway that their identifiers have in BiGG, VMH, KEGG or MetaCyc, so a group may be only a fragment of its pathway.

- H+ [periplasm] + 3 Hydroxyphenylacetic acid [periplasm] => H+ [cytosol] + 3 Hydroxyphenylacetic acid [cytosol]. HPA permease, encoded by WP_024558185.1 or WP_024561440.1.
- H+ + NADH + O2 + 3 Hydroxyphenylacetic acid => H2O + NAD+ + 3-4-Dihydroxyphenylacetate in the cytosol. HPA monooxygenase (EC 1.14.14.9), encoded by WP_024560735.1 and WP_024560736.1.
- Phenylacetic acid [extracellular space] <=> Phenylacetic acid [periplasm]. Phenylacetic acid transport via outer membrane porin, encoded by WP_024556255.1 or WP_024556981.1 or WP_024557654.1 or WP_024557958.1 or WP_024558634.1 or WP_024561765.1 or WP_028019858.1.

Genes: WP_024558185.1, WP_024561440.1, WP_024560735.1, WP_024560736.1, WP_024556255.1, WP_024556981.1, WP_024557654.1, WP_024557958.1, WP_024558634.1, WP_024561765.1, WP_028019858.1